Organism: Nitrospirillum iridis. Proteins placed by automatic annotation (unreviewed entries).

Sub-pathway: N-formimidoyl-L-glutamate from L-histidine
Step 1 of 3: histidine ammonia-lyase (EC 4.3.1.3). Genes: hutH (FHS74_001419, A0A7X0EDX9)
  L-histidine = trans-urocanate + NH4(+) [RHEA:21232]
Step 2 of 3: urocanate hydratase (EC 4.2.1.49). Genes: hutU (FHS74_001417, A0A7X0EBN4)
  4-imidazolone-5-propanoate = trans-urocanate + H2O [RHEA:13101]
Step 3 of 3: imidazolonepropionase (EC 3.5.2.7). Genes: hutI (FHS74_001415, A0A7X0AXF0)
  4-imidazolone-5-propanoate + H2O = N-formimidoyl-L-glutamate [RHEA:23660]

Pathway: L-histidine degradation into L-glutamate (amino-acid degradation) in Nitrospirillum iridis.
